Organism: Parambassis ranga. Proteins placed by automatic annotation (unreviewed entries).

Sub-pathway: UDP-alpha-D-glucuronate from UDP-alpha-D-glucose
Step 1 of 1: UDP-glucose 6-dehydrogenase (EC 1.1.1.22). Genes: ugdh (A0A6P7HW84)
  UDP-alpha-D-glucose + 2 NAD(+) + H2O = UDP-alpha-D-glucuronate + 2 NADH + 3 H(+) [RHEA:23596]

Pathway: UDP-alpha-D-glucuronate biosynthesis (nucleotide-sugar biosynthesis) in Parambassis ranga.
